Vitamin B6 metabolism in Aliivibrio sp.
Subsystem of Aliivibrio_sp__A24_bc68__testmultiplegenomes_RAST_fbamodel_SEED_model (TheMEMOLab/SalmonMicrobialGenomeAtlas_SMGA), a genome-scale metabolic model of Aliivibrio sp.. It holds 12 reactions and 9 genes.
The model file names no subsystems; reactions are grouped by the subsystem or pathway that their identifiers have in BiGG, VMH, KEGG or MetaCyc, so a group may be only a fragment of its pathway.

1. pyridoxine 5'-phosphate synthase, EC 2.6.99.2
   1-deoxy-D-xylulose5-phosphate + 3-Amino-2-oxopropyl phosphate => 2 H2O + Phosphate + H+ + Pyridoxine phosphate  (cytosol_0)
   Genes: Aliivibrio_sp._A24_bc68__testmultiplegenomes.RAST.CDS.531

2. Pyridoxine 5-phosphate:oxygen oxidoreductase (deaminating), EC 1.4.3.5
   O2 + Pyridoxine phosphate => Pyridoxal phosphate + H2O2  (cytosol_0)
   Genes: Aliivibrio_sp._A24_bc68__testmultiplegenomes.RAST.CDS.3924

3. pyridoxal-5'-phosphate phosphohydrolase, EC 3.1.3.74
   H2O + Pyridoxal phosphate => Phosphate + Pyridoxal  (cytosol_0)
   Genes: Aliivibrio_sp._A24_bc68__testmultiplegenomes.RAST.CDS.145

4. ATP:pyridoxal 5'-phosphotransferase, EC 2.7.1.35
   ATP + Pyridoxal => ADP + Pyridoxal phosphate + H+  (cytosol_0)
   Genes: Aliivibrio_sp._A24_bc68__testmultiplegenomes.RAST.CDS.560

5. D-erythrose 4-phosphate:NAD+ oxidoreductase, EC 1.2.1.72
   H2O + NAD + D-Erythrose4-phosphate => NADH + 2 H+ + 4-Phosphoerythronate  (cytosol_0)
   Genes: Aliivibrio_sp._A24_bc68__testmultiplegenomes.RAST.CDS.2428

6. 4-phospho-D-erythronate:NAD+ 2-oxidoreductase, EC 1.1.1.290
   NAD + 4-Phosphoerythronate <=> NADH + H+ + 2-Oxo-3-hydroxy-4-phosphobutanoate  (cytosol_0)
   Genes: Aliivibrio_sp._A24_bc68__testmultiplegenomes.RAST.CDS.923

7. O-Phospho-4-hydroxy-L-threonine:2-oxoglutarate aminotransferase, EC 2.6.1.52
   2-Oxoglutarate + 4-(Phosphonooxy)-threonine <=> L-Glutamate + 2-Oxo-3-hydroxy-4-phosphobutanoate  (cytosol_0)
   Genes: Aliivibrio_sp._A24_bc68__testmultiplegenomes.RAST.CDS.1936

8. NAD-dependent threonine 4-phosphate dehydrogenase, EC 1.1.1.262
   NAD + 4-(Phosphonooxy)-threonine <=> NADH + H+ + 2-Amino-3-oxo-4-phosphonooxybutyrate  (cytosol_0)
   Genes: Aliivibrio_sp._A24_bc68__testmultiplegenomes.RAST.CDS.2593

9. O-Phospho-4-hydroxy-L-threonine phospho-lyase (adding water), EC 4.2.3.1
   H2O + 4-(Phosphonooxy)-threonine => Phosphate + 4-Hydroxy-L-threonine  (cytosol_0)
   Genes: Aliivibrio_sp._A24_bc68__testmultiplegenomes.RAST.CDS.500

10. ATP pyridoxine 5 phosphotransferase, EC 2.7.1.-, 2.7.1.35
   ATP + Pyridoxol => ADP + H+ + Pyridoxine phosphate  (cytosol_0)
   Genes: Aliivibrio_sp._A24_bc68__testmultiplegenomes.RAST.CDS.560

11. ATP:pyridoxal 5'-phosphotransferase, EC 2.7.1.35
   ATP + PM => ADP + H+ + Pyridoxamine phosphate  (cytosol_0)
   Genes: Aliivibrio_sp._A24_bc68__testmultiplegenomes.RAST.CDS.560

12. Pyridoxamine-5'-phosphate:oxygen oxidoreductase (deaminating), EC 1.4.3.5
   H2O + O2 + Pyridoxamine phosphate => NH3 + Pyridoxal phosphate + H2O2  (cytosol_0)
   Genes: Aliivibrio_sp._A24_bc68__testmultiplegenomes.RAST.CDS.3924